Pathway: Propanoate metabolism - Corvus cornix (hooded crow)
KEGG pathway ccw00640
Organism: Corvus cornix (hooded crow) (Eukaryotes > Animals > Birds > Passeriformes)
Genes are placed on KEGG's reference pathway by orthology. The organism may not use every step.
Class: Metabolism > Carbohydrate metabolism

Propanoyl-CoA metabolism, propanoyl-CoA => succinyl-CoA (module M00741, complete in this genome):
1. Propanoyl-CoA => (S)-Methylmalonyl-CoA. ATP + Propanoyl-CoA + HCO3- <=> ADP + Orthophosphate + (S)-Methylmalonyl-CoA (R01859, EC 6.4.1.3). Catalysed by propionyl-CoA carboxylase alpha subunit: PCCA (104685983); propionyl-CoA carboxylase beta subunit: PCCB (104696686).
2. (S)-Methylmalonyl-CoA <=> (R)-Methylmalonyl-CoA. (R)-Methylmalonyl-CoA <=> (S)-Methylmalonyl-CoA (R02765, EC 5.1.99.1). Catalysed by methylmalonyl-CoA/ethylmalonyl-CoA epimerase: MCEE (104684031).
3. (R)-Methylmalonyl-CoA <=> Succinyl-CoA (R00833, EC 5.4.99.2). Catalysed by methylmalonyl-CoA mutase: MMUT (104685373).

Malonate semialdehyde pathway, propanoyl-CoA => acetyl-CoA (module M00013, partly present):
1. Propanoyl-CoA <=> Propenoyl-CoA. Electron-transferring flavoprotein + Propanoyl-CoA <=> Reduced electron-transferring flavoprotein + Propenoyl-CoA (R04432, EC 1.3.8.1). Catalysed by butyryl-CoA dehydrogenase: ACADS (104688759). Alternatively: Propanoyl-CoA + Oxygen <=> Propenoyl-CoA + Hydrogen peroxide (R12356, EC 1.3.3.6). Catalysed by acyl-CoA oxidase: ACOX3 (104690761), ACOX1 (104694389).
2. Propenoyl-CoA <=> 3-Hydroxypropionyl-CoA. 3-Hydroxypropionyl-CoA <=> Propenoyl-CoA + H2O (R03045, EC 4.2.1.17). Catalysed by enoyl-CoA hydratase: ECHS1 (104695097); enoyl-CoA hydratase / 3-hydroxyacyl-CoA dehydrogenase / 3,2-trans-enoyl-CoA isomerase: EHHADH (104696695); enoyl-CoA hydratase / long-chain 3-hydroxyacyl-CoA dehydrogenase: HADHA (104683133).
3. 3-Hydroxypropionyl-CoA => 3-Hydroxypropanoate. 3-Hydroxypropanoate + CoA <=> 3-Hydroxypropionyl-CoA + H2O (R03158, EC 3.1.2.4). Catalysed by 3-hydroxyisobutyryl-CoA hydrolase: HIBCH (104693733).
4. 3-Hydroxypropanoate <=> 3-Oxopropanoate. Reaction R01608. No gene is listed for this step.
5. 3-Oxopropanoate => Acetyl-CoA. 3-Oxopropanoate + CoA + NAD+ <=> Acetyl-CoA + CO2 + NADH + H+ (R00705, EC 1.2.1.18, 1.2.1.27). Catalysed by malonate-semialdehyde dehydrogenase (acetylating) / methylmalonate-semialdehyde dehydrogenase: ALDH6A1 (104685047). Alternatively: 3-Oxopropanoate + CoA + NADP+ <=> Acetyl-CoA + CO2 + NADPH + H+ (R00706, EC 1.2.1.18). Catalysed by malonate-semialdehyde dehydrogenase (acetylating) / methylmalonate-semialdehyde dehydrogenase: ALDH6A1.

Further reactions:
Propanoyl-CoA <=> Propionyladenylate. Propionyladenylate + CoA <=> AMP + Propanoyl-CoA (R00926, EC 6.2.1.1, 6.2.1.17). Catalysed by acetyl-CoA synthetase: ACSS2 (104687776), 104685076, ACSS1 (104696657); propionyl-CoA synthetase: ACSS3 (104698480).
Propionyladenylate <=> Propanoate. ATP + Propanoate <=> Diphosphate + Propionyladenylate (R01354, EC 6.2.1.1, 6.2.1.17). Catalysed by acetyl-CoA synthetase: ACSS2, 104685076, ACSS1; propionyl-CoA synthetase: ACSS3.
Thiamin diphosphate + 2-Oxobutanoate => 2-(alpha-Hydroxypropyl)thiamine diphosphate. 2-Oxobutanoate + Thiamin diphosphate <=> 2-(alpha-Hydroxypropyl)thiamine diphosphate + CO2 (R10996, EC 1.2.4.4). Catalysed by 2-oxoisovalerate dehydrogenase E1 component subunit alpha: BCKDHA (120412090); 2-oxoisovalerate dehydrogenase E1 component subunit beta: BCKDHB (104692725).
2-(alpha-Hydroxypropyl)thiamine diphosphate + Enzyme N6-(lipoyl)lysine <=> Enzyme N6-(S-propyldihydrolipoyl)lysine + Thiamin diphosphate (R10997, EC 1.2.4.4). Catalysed by 2-oxoisovalerate dehydrogenase E1 component subunit alpha: BCKDHA; 2-oxoisovalerate dehydrogenase E1 component subunit beta: BCKDHB.
Enzyme N6-(S-propyldihydrolipoyl)lysine => Enzyme N6-(dihydrolipoyl)lysine + Propanoyl-CoA. Propanoyl-CoA + Enzyme N6-(dihydrolipoyl)lysine <=> CoA + Enzyme N6-(S-propyldihydrolipoyl)lysine (R10998, EC 2.3.1.168). Catalysed by 2-oxoisovalerate dehydrogenase E2 component (dihydrolipoyl transacylase): DBT (104695572).
Enzyme N6-(dihydrolipoyl)lysine => Enzyme N6-(lipoyl)lysine. Enzyme N6-(dihydrolipoyl)lysine + NAD+ <=> Enzyme N6-(lipoyl)lysine + NADH + H+ (R07618, EC 1.8.1.4). Catalysed by dihydrolipoyl dehydrogenase: DLD (104686918).
beta-Alanine <=> 3-Oxopropanoate. beta-Alanine + 2-Oxoglutarate <=> 3-Oxopropanoate + L-Glutamate (R00908, EC 2.6.1.19). Catalysed by 4-aminobutyrate aminotransferase / (S)-3-amino-2-methylpropionate transaminase: ABAT (104684698).
Acetyl-CoA => Malonyl-CoA. ATP + Acetyl-CoA + HCO3- <=> ADP + Orthophosphate + Malonyl-CoA (R00742, EC 6.4.1.2). Catalysed by acetyl-CoA carboxylase / biotin carboxylase 2: ACACB (104688808); acetyl-CoA carboxylase / biotin carboxylase 1: ACACA (104690985).
Malonyl-CoA => Acetyl-CoA. Malonyl-CoA <=> Acetyl-CoA + CO2 (R00233, EC 4.1.1.9). Catalysed by malonyl-CoA decarboxylase: MLYCD (104691900).
(S)-Methylmalonyl-CoA => Propanoyl-CoA. (S)-Methylmalonyl-CoA <=> Propanoyl-CoA + CO2 (R00923, EC 4.1.1.-). Catalysed by ethylmalonyl-CoA/methylmalonyl-CoA decarboxylase: ECHDC1 (104690802).
(S)-Methylmalonate semialdehyde => Propanoyl-CoA. (S)-Methylmalonate semialdehyde + CoA + NAD+ <=> Propanoyl-CoA + CO2 + NADH + H+ (R00935, EC 1.2.1.27). Catalysed by malonate-semialdehyde dehydrogenase (acetylating) / methylmalonate-semialdehyde dehydrogenase: ALDH6A1.
Succinate <=> Succinyl-CoA. GTP + Succinate + CoA <=> GDP + Orthophosphate + Succinyl-CoA (R00432, EC 6.2.1.4). Catalysed by succinyl-CoA synthetase alpha subunit: SUCLG1 (104690936); succinyl-CoA synthetase beta subunit: SUCLG2 (104683355), SUCLA2 (104689974).
2-Hydroxybutanoic acid <=> 2-Oxobutanoate. 2-Hydroxybutanoic acid + NAD+ <=> 2-Oxobutanoate + NADH + H+ (R01000, EC 1.1.1.27). Catalysed by L-lactate dehydrogenase: 104685708, LDHB (104696142).

Compounds on the reference map, across all species:
Acetyl-CoA; Succinate; Thiamin diphosphate; Malonyl-CoA; Succinyl-CoA; beta-Alanine; Propanoyl-CoA; 2-Oxobutanoate; Glycerone phosphate; Propanoate; (S)-Lactate; 3-Oxopropanoate; (S)-Lactaldehyde; Propanal; Acrylic acid; Methylglyoxal; Propane-1,2-diol; (S)-Methylmalonyl-CoA; Propynoate; Lactoyl-CoA; Propenoyl-CoA; 3-Hydroxypropanoate; (R)-Methylmalonyl-CoA; Methylmalonate; 2-Methylcitrate; beta-Alanyl-CoA; Propanoyl phosphate; (Z)-But-2-ene-1,2,3-tricarboxylate; (2S,3R)-3-Hydroxybutane-1,2,3-tricarboxylate; Hydroxyacetone; 3-Hydroxypropionyl-CoA; Propane-1-ol; Propionyladenylate; 2-Hydroxybutanoic acid; 3-Oxopropionyl-CoA; (S)-Methylmalonate semialdehyde; Enzyme N6-(lipoyl)lysine; Enzyme N6-(dihydrolipoyl)lysine; 2-(alpha-Hydroxypropyl)thiamine diphosphate; Enzyme N6-(S-propyldihydrolipoyl)lysine; 2-Methyl-trans-aconitate

Modules complete in this genome:
Propanoyl-CoA metabolism, propanoyl-CoA => succinyl-CoA (M00741)

Related pathways:
Glycolysis / Gluconeogenesis; Citrate cycle (TCA cycle); Glycine, serine and threonine metabolism; Cysteine and methionine metabolism; Valine, leucine and isoleucine degradation; beta-Alanine metabolism; Pyruvate metabolism; Pantothenate and CoA biosynthesis
